Malonyl-CoA biosynthesis in Actibacterium mucosum KCTC 23349

Class: Lipid metabolism. Proteins placed by automatic annotation (unreviewed entries).

Sub-pathway: malonyl-CoA from acetyl-CoA
Step 1 of 1: biotin carboxylase (EC 6.3.4.14). Genes: ACMU_09945 (A0A037ZHZ4)
  N(6)-biotinyl-L-lysyl-[protein] + hydrogencarbonate + ATP = N(6)-carboxybiotinyl-L-lysyl-[protein] + ADP + phosphate + H(+) [RHEA:13501]
Step 1 of 1: acetyl-CoA carboxytransferase (EC 2.1.3.15). Genes: accA (ACMU_13825, A0A037ZGV2), accD (ACMU_00435, A0A037ZN85)
  N(6)-carboxybiotinyl-L-lysyl-[protein] + acetyl-CoA = N(6)-biotinyl-L-lysyl-[protein] + malonyl-CoA [RHEA:54728]
